Glycolysis in Flavobacterium alvei

Class: Carbohydrate degradation. Proteins placed by automatic annotation (unreviewed entries).

Sub-pathway: D-glyceraldehyde 3-phosphate and glycerone phosphate from D-glucose
Step 2 of 4: glucose-6-phosphate isomerase (EC 5.3.1.9). Genes: pgi (C3L50_08145, A0A2S5AB27)
  alpha-D-glucose 6-phosphate = beta-D-fructose 6-phosphate [RHEA:11816]
Step 3 of 4: 6-phosphofructokinase (EC 2.7.1.11). Genes: pfkA (C3L50_09570, A0A2S5AA76), pfkA (C3L50_00390, A0A2S5AEJ5)
  beta-D-fructose 6-phosphate + ATP = beta-D-fructose 1,6-bisphosphate + ADP + H(+) [RHEA:16109]
Step 4 of 4: fructose-bisphosphate aldolase (EC 4.1.2.13). Genes: C3L50_07130 (A0A2S5ADN3)
  beta-D-fructose 1,6-bisphosphate = D-glyceraldehyde 3-phosphate + dihydroxyacetone phosphate [RHEA:14729]

Sub-pathway: D-glyceraldehyde 3-phosphate from glycerone phosphate
Step 1 of 1: triose-phosphate isomerase (EC 5.3.1.1). Genes: tpiA (C3L50_04410, A0A2S5ADX8)
  D-glyceraldehyde 3-phosphate = dihydroxyacetone phosphate [RHEA:18585]

Sub-pathway: pyruvate from D-glyceraldehyde 3-phosphate
Step 2 of 5: phosphoglycerate kinase (EC 2.7.2.3). Genes: pgk (C3L50_08540, A0A2S5AC26)
  (2R)-3-phosphoglycerate + ATP = (2R)-3-phospho-glyceroyl phosphate + ADP [RHEA:14801]
Step 3 of 5: phosphoglycerate mutase (2,3-diphosphoglycerate-dependent) (EC 5.4.2.11); phosphoglycerate mutase (2,3-diphosphoglycerate-independent) (EC 5.4.2.12). Genes: gpmI (C3L50_02510, A0A2S5AG24)
  (2R)-2-phosphoglycerate = (2R)-3-phosphoglycerate [RHEA:15901]
Step 4 of 5: phosphopyruvate hydratase (EC 4.2.1.11). Genes: eno (C3L50_12725, A0A2S5A6C3)
  (2R)-2-phosphoglycerate = phosphoenolpyruvate + H2O [RHEA:10164]
Step 5 of 5: pyruvate kinase (EC 2.7.1.40). Genes: pyk (C3L50_08110, A0A2S5AB47)
  pyruvate + ATP = phosphoenolpyruvate + ADP + H(+) [RHEA:18157]
